IMP biosynthesis via de novo pathway in Nocardiopsis composta

Class: Purine metabolism. Proteins placed by automatic annotation (unreviewed entries).

Sub-pathway: IMP from 5-formamido-1-(5-phospho-D-ribosyl)imidazole-4-carboxamide
Step 1 of 1: IMP cyclohydrolase (EC 3.5.4.10); phosphoribosylaminoimidazolecarboxamide formyltransferase (EC 2.1.2.3). Genes: purH (HDA36_003040, A0A7W8VDY1)
  IMP + H2O = 5-formamido-1-(5-phospho-D-ribosyl)imidazole-4-carboxamide [RHEA:18445]
  (6R)-10-formyltetrahydrofolate + 5-amino-1-(5-phospho-beta-D-ribosyl)imidazole-4-carboxamide = 5-formamido-1-(5-phospho-D-ribosyl)imidazole-4-carboxamide + (6S)-5,6,7,8-tetrahydrofolate [RHEA:22192]

Sub-pathway: N(1)-(5-phospho-D-ribosyl)glycinamide from 5-phospho-alpha-D-ribose 1-diphosphate
Step 1 of 2: amidophosphoribosyltransferase (EC 2.4.2.14). Genes: purF (HDA36_003288, A0A7W8QMW4)
  5-phospho-beta-D-ribosylamine + L-glutamate + diphosphate = 5-phospho-alpha-D-ribose 1-diphosphate + L-glutamine + H2O [RHEA:14905]
Step 2 of 2: phosphoribosylamine--glycine ligase (EC 6.3.4.13). Genes: purD (HDA36_003518, A0A7W8VEZ5)
  5-phospho-beta-D-ribosylamine + glycine + ATP = N(1)-(5-phospho-beta-D-ribosyl)glycinamide + ADP + phosphate + H(+) [RHEA:17453]

Sub-pathway: N(2)-formyl-N(1)-(5-phospho-D-ribosyl)glycinamide from N(1)-(5-phospho-D-ribosyl)glycinamide (10-formyl THF route)
Step 1 of 1: phosphoribosylglycinamide formyltransferase 1 (EC 2.1.2.2). Genes: HDA36_003041 (A0A7W8VE56)
  N(1)-(5-phospho-beta-D-ribosyl)glycinamide + (6R)-10-formyltetrahydrofolate = N(2)-formyl-N(1)-(5-phospho-beta-D-ribosyl)glycinamide + (6S)-5,6,7,8-tetrahydrofolate + H(+) [RHEA:15053]

Sub-pathway: 5-amino-1-(5-phospho-D-ribosyl)imidazole from N(2)-formyl-N(1)-(5-phospho-D-ribosyl)glycinamide
Step 1 of 2: phosphoribosylformylglycinamidine synthase (EC 6.3.5.3). Genes: purS (HDA36_003410, A0A7W8QPR0), purL (HDA36_003414, A0A7W8VEQ4)
  N(2)-formyl-N(1)-(5-phospho-beta-D-ribosyl)glycinamide + L-glutamine + ATP + H2O = 2-formamido-N(1)-(5-O-phospho-beta-D-ribosyl)acetamidine + L-glutamate + ADP + phosphate + H(+) [RHEA:17129]
Step 1 of 2: phosphoribosylformylglycinamidine synthase (EC 6.3.5.3); glutaminase (EC 3.5.1.2). Genes: purQ (HDA36_003412, A0A7W8VEQ5)
  N(2)-formyl-N(1)-(5-phospho-beta-D-ribosyl)glycinamide + L-glutamine + ATP + H2O = 2-formamido-N(1)-(5-O-phospho-beta-D-ribosyl)acetamidine + L-glutamate + ADP + phosphate + H(+) [RHEA:17129]
  L-glutamine + H2O = L-glutamate + NH4(+) [RHEA:15889]
Step 2 of 2: phosphoribosylformylglycinamidine cyclo-ligase (EC 6.3.3.1). Genes: purM (HDA36_003289, A0A7W8QMS7)
  2-formamido-N(1)-(5-O-phospho-beta-D-ribosyl)acetamidine + ATP = 5-amino-1-(5-phospho-beta-D-ribosyl)imidazole + ADP + phosphate + H(+) [RHEA:23032]

Sub-pathway: 5-amino-1-(5-phospho-D-ribosyl)imidazole-4-carboxylate from 5-amino-1-(5-phospho-D-ribosyl)imidazole (N5-CAIR route)
Step 1 of 2: 5-(carboxyamino)imidazole ribonucleotide synthase (EC 6.3.4.18). Genes: purK (HDA36_003008, A0A7W8VEG4)
  5-amino-1-(5-phospho-beta-D-ribosyl)imidazole + hydrogencarbonate + ATP = 5-carboxyamino-1-(5-phospho-D-ribosyl)imidazole + ADP + phosphate + 2 H(+) [RHEA:19317]
Step 2 of 2: 5-(carboxyamino)imidazole ribonucleotide mutase (EC 5.4.99.18). Genes: purE (HDA36_003007, A0A7W8VEC0)
  5-carboxyamino-1-(5-phospho-D-ribosyl)imidazole + H(+) = 5-amino-1-(5-phospho-D-ribosyl)imidazole-4-carboxylate [RHEA:13193]

Sub-pathway: 5-amino-1-(5-phospho-D-ribosyl)imidazole-4-carboxamide from 5-amino-1-(5-phospho-D-ribosyl)imidazole-4-carboxylate
Step 1 of 2: phosphoribosylaminoimidazolesuccinocarboxamide synthase (EC 6.3.2.6). Genes: purC (HDA36_003520, A0A7W8VEF6)
  5-amino-1-(5-phospho-D-ribosyl)imidazole-4-carboxylate + L-aspartate + ATP = (2S)-2-[5-amino-1-(5-phospho-beta-D-ribosyl)imidazole-4-carboxamido]succinate + ADP + phosphate + 2 H(+) [RHEA:22628]
Step 2 of 2: adenylosuccinate lyase (EC 4.3.2.2). Genes: HDA36_003519 (A0A7W8VEU8)
  N(6)-(1,2-dicarboxyethyl)-AMP = fumarate + AMP [RHEA:16853]
  (2S)-2-[5-amino-1-(5-phospho-beta-D-ribosyl)imidazole-4-carboxamido]succinate = 5-amino-1-(5-phospho-beta-D-ribosyl)imidazole-4-carboxamide + fumarate [RHEA:23920]

Sub-pathway: formate from 10-formyl-5,6,7,8-tetrahydrofolate
Step 1 of 1: formyltetrahydrofolate deformylase (EC 3.5.1.10). Genes: purU (HDA36_004977, A0A7W8QQU4)
  (6R)-10-formyltetrahydrofolate + H2O = (6S)-5,6,7,8-tetrahydrofolate + formate + H(+) [RHEA:19833]
